Pyrimidine degradation in Crocosphaera subtropica ATCC 51142

Genome GCF_000017845.1 (Cyanobacteriota); 5 of 7 orthologous groups present.

- SsuD, Pyrimidine monooxygenase RutA (COG2141; EC 1.14.99.46): CCE_RS14575 (WP_009547775.1, 355 aa)
  (1) uracil + FMNH2 + NADH + O2 = (Z)-3-ureidoacrylate + FMN + NAD(+) + H2O + H(+). (2) thymine + FMNH2 + NADH + O2 = (Z)-2-methylureidoacrylate + FMN + NAD(+) + H2O + H(+)
- RidA, Enamine deaminase RidA (COG0251; EC 3.5.99.10): CCE_RS07310 (WP_012362548.1, 131 aa), CCE_RS18515 (WP_009547247.1, 127 aa)
  (1) 2-iminobutanoate + H2O = 2-oxobutanoate + NH4(+). (2) 2-iminopropanoate + H2O = pyruvate + NH4(+)
- NfnB, Malonic semialdehyde reductase (COG0778; EC 1.1.1.298): CCE_RS07765 (WP_009544442.1, 197 aa), CCE_RS08535 (WP_009545618.1, 513 aa), CCE_RS13095 (WP_009544547.1, 201 aa), CCE_RS21445 (WP_009543392.1, 382 aa)
  3-hydroxypropanoate + NADP(+) = 3-oxopropanoate + NADPH + H(+)
- YdfG, 3-hydroxy acid dehydrogenase (COG4221; 1.1.1.298;EC 1.1.1.381): CCE_RS18495 (WP_009547252.1, 251 aa), CCE_RS18580 (WP_009547234.1, 242 aa), CCE_RS19960 (WP_243397351.1, 227 aa), CCE_RS23075 (WP_009546341.1, 269 aa), CCE_RS23980 (WP_009547830.1, 244 aa)
  3-hydroxypropanoate + NADP(+) = 3-oxopropanoate + NADPH + H(+); L-allo-threonine + NADP(+) = aminoacetone + CO2 + NADPH
- RutF, NADH-flavin reductase (COG1853; EC 1.5.1.42): CCE_RS09890 (WP_009545884.1, 160 aa), CCE_RS10470 (WP_009546957.1, 202 aa), CCE_RS12205 (WP_009544730.1, 573 aa), CCE_RS17170 (WP_009545206.1, 575 aa), CCE_RS18140 (WP_009547182.1, 576 aa), CCE_RS18150 (WP_009547180.1, 575 aa)
  FMNH2 + NAD(+) = FMN + NADH + 2 H(+)
Not found in this genome: PncA (COG1335), UraA (COG2233)
